MapMan bin: Amino acid metabolism > biosynthesis > shikimate family > phenylalanine and tyrosine > arogenate dehydrogenase (ADH)
Species: Calamus simplicifolius
Database: MapMan bin assignment (PLAZA 5.0)
Identifier: 4.1.5.2.3
Parent bin: Amino acid metabolism > biosynthesis > shikimate family > phenylalanine and tyrosine

Genes assigned to this bin (3):
- CALSI_Maker00003407
- CALSI_Maker00041181
- CALSI_Maker00010621
